One subsystem of Path2Models BMID000000140999, a genome-scale metabolic model of Glaciecola sp. (strain 4H-3-7+YE-5): 22 reactions and 24 genes.
The model assigns no subsystems; reactions are grouped by the KEGG pathway of their KEGG reaction, so a group may be only a fragment of its pathway. Arrows are two-way because the pipeline did not curate directions.

1. Acetyl-CoA:acetyl-CoA C-acetyltransferase, EC 2.3.1.16, 2.3.1.9
   CoA + acetoacetyl-CoA(4-) ⇌ 2 acetyl-CoA(4-)  (intracellular)
   Genes: Glaag_1403 or Glaag_2028 or Glaag_3896

2. 1-Deoxy-D-xylulose-5-phosphate pyruvate-lyase (carboxylating), EC 2.2.1.7
   H(+) + pyruvate + D-glyceraldehyde 3-phosphate ⇌ CO(2) + 1-deoxy-D-xylulose 5-phosphate(2-)  (intracellular)
   Genes: Glaag_3081 or MetaCyc_GH3Q_3152_MONOMER

3. ATP:(R)-5-diphosphomevalonate carboxy-lyase (adding ATP; isopentenyl-diphosphate-forming), EC 4.1.1.33
   H(+) + CO(2) + ADP + Isopentenyl diphosphate + phosphate ⇌ ATP + (R)-Mevalonate-5-diphosphate  (intracellular)

4. ATP:(R)-5-phosphomevalonate phosphotransferase, EC 2.7.4.2
   (R)-Mevalonate-5-diphosphate + ADP ⇌ H(+) + ATP + (R)-5-phosphonatomevalonate(3-)  (intracellular)

5. ATP:(R)-mevalonate 5-phosphotransferase, EC 2.7.1.36
   H(+) + (R)-5-phosphonatomevalonate(3-) + ADP ⇌ ATP + (R)-mevalonate  (intracellular)

6. (R)-Mevalonate:NADP+ oxidoreductase (CoA acylating), EC 1.1.1.34
   2 H(+) + (3S)-3-hydroxy-3-methylglutaryl-CoA(5-) + 2 NADPH ⇌ CoA + (R)-mevalonate + 2 NADP(+)  (intracellular)
   Genes: Glaag_0498 or MetaCyc_GH3Q_520_MONOMER

7. (R)-Mevalonate:NAD+ oxidoreductase (CoA-acetylating), EC 1.1.1.88
   2 H(+) + 2 NADH(2-) + (3S)-3-hydroxy-3-methylglutaryl-CoA(5-) ⇌ CoA + (R)-mevalonate + 2 NAD(+)  (intracellular)
   Genes: Glaag_0498

8. R08210, EC 1.17.1.2
   Dimethylallyl diphosphate + H2O + NAD(+) ⇌ H(+) + NADH(2-) + 1-hydroxy-2-methyl-2-(E)-butenyl 4-diphosphate  (intracellular)
   Genes: Glaag_1157

9. (E)-4-hydroxy-3-methylbut-2-en-1-yl-diphosphate:oxidized ferredoxin oxidoreductase (hydrating), EC 1.17.7.1
   H(+) + 2-C-methyl-D-erythritol 2,4-cyclic diphosphate(2-) + 2 reduced ferredoxin ⇌ 2 oxidized ferredoxin + H2O + 1-hydroxy-2-methyl-2-(E)-butenyl 4-diphosphate  (intracellular)
   Genes: Glaag_1206 or MetaCyc_GH3Q_1238_MONOMER

10. dimethyallyl diphosphate:NADP+ oxidoreductase, EC 1.17.1.2
   Dimethylallyl diphosphate + H2O + NADP(+) ⇌ H(+) + NADPH + 1-hydroxy-2-methyl-2-(E)-butenyl 4-diphosphate  (intracellular)
   Genes: Glaag_1157 or MetaCyc_GH3Q_1185_MONOMER

11. isopentenyl-diphosphate:NAD(P)+ oxidoreductase, EC 1.17.1.2
   H2O + NADP(+) + Isopentenyl diphosphate ⇌ H(+) + NADPH + 1-hydroxy-2-methyl-2-(E)-butenyl 4-diphosphate  (intracellular)
   Genes: Glaag_1157 or MetaCyc_GH3Q_1185_MONOMER

12. isopentenyl-diphosphate:NAD+ oxidoreductase, EC 1.17.1.2
   H2O + NAD(+) + Isopentenyl diphosphate ⇌ H(+) + NADH(2-) + 1-hydroxy-2-methyl-2-(E)-butenyl 4-diphosphate  (intracellular)
   Genes: Glaag_1157

13. 1-Deoxy-D-xylulose-5-phosphate isomeroreductase, EC 1.1.1.267
   H(+) + NADPH + 1-deoxy-D-xylulose 5-phosphate(2-) ⇌ 2-C-methyl-D-erythritol 4-phosphate(2-) + NADP(+)  (intracellular)
   Genes: Glaag_3148 or MetaCyc_GH3Q_3219_MONOMER

14. CTP: 2-C-Methyl-D-erythritol 4-phosphate cytidylyltransferase, EC 2.7.7.60
   H(+) + diphosphate(3-) + 4-CDP-2-C-methyl-D-erythritol(2-) ⇌ H(+) + 2-C-methyl-D-erythritol 4-phosphate(2-) + CTP(3-)  (intracellular)
   Genes: Glaag_3835 or MetaCyc_GH3Q_3913_MONOMER

15. ATP:4-(Cytidine 5'-diphospho)-2-C-methyl-D-erythritol 2-phosphotransferase, EC 2.7.1.148
   H(+) + 4-CDP-2-C-methyl-D-erythritol 2-phosphate + ADP ⇌ 4-CDP-2-C-methyl-D-erythritol(2-) + ATP  (intracellular)
   Genes: Glaag_1719 or MetaCyc_GH3Q_1770_MONOMER

16. 2-Phospho-4-(cytidine 5'-diphospho)-2-C-methyl-D-erythritol CMP-lyase (cyclizing), EC 4.6.1.12
   4-CDP-2-C-methyl-D-erythritol 2-phosphate ⇌ 2-C-methyl-D-erythritol 2,4-cyclic diphosphate(2-) + CMP  (intracellular)
   Genes: Glaag_3836 or MetaCyc_GH3Q_3914_MONOMER

17. Isopentenyl-diphosphate delta3-delta2-isomerase, EC 5.3.3.2
   Dimethylallyl diphosphate ⇌ Isopentenyl diphosphate  (intracellular)

18. GPPSYN-RXN, EC 2.5.1.1, 2.5.1.10, 2.5.1.29
   Dimethylallyl diphosphate + Isopentenyl diphosphate ⇌ Geranyl diphosphate + diphosphate(3-)  (intracellular)
   Genes: Glaag_3080

19. Geranyl-diphosphate:isopentenyl-diphosphate geranyltrans-transferase, EC 2.5.1.1, 2.5.1.10, 2.5.1.29
   Geranyl diphosphate + Isopentenyl diphosphate ⇌ diphosphate(3-) + Farnesyl diphosphate  (intracellular)
   Genes: Glaag_3080

20. (2E,6E)-farnesyl-diphosphate:isopentenyl-diphosphate cistransferase (adding 8 isopentenyl units), EC 2.5.1.31
   Farnesyl diphosphate + 8 Isopentenyl diphosphate ⇌ 8 diphosphate(3-) + Undecaprenyl diphosphate  (intracellular)
   Genes: Glaag_3150 or MetaCyc_GH3Q_3221_MONOMER

21. (2E,6E)-farnesyl-diphosphate:isopentenyl-diphosphate farnesyltranstransferase (adding 5 isopentenyl units), EC 2.5.1.90
   Farnesyl diphosphate + 5 Isopentenyl diphosphate ⇌ 5 diphosphate(3-) + all-trans-Octaprenyl diphosphate  (intracellular)
   Genes: Glaag_3741

22. trans,trans-Farnesyl-diphosphate:isopentenyl-diphosphate farnesyltranstransferase, EC 2.5.1.29
   Farnesyl diphosphate + Isopentenyl diphosphate ⇌ diphosphate(3-) + Geranylgeranyl diphosphate  (intracellular)
   Genes: MetaCyc_GH3Q_4282_MONOMER

Genes: Glaag_1403, Glaag_2028, Glaag_3896, Glaag_3081, MetaCyc_GH3Q_3152_MONOMER, Glaag_3148, MetaCyc_GH3Q_3219_MONOMER, Glaag_3835, MetaCyc_GH3Q_3913_MONOMER, Glaag_1719, MetaCyc_GH3Q_1770_MONOMER, Glaag_3836, MetaCyc_GH3Q_3914_MONOMER, Glaag_1206, MetaCyc_GH3Q_1238_MONOMER, Glaag_0498, MetaCyc_GH3Q_520_MONOMER, Glaag_1157, MetaCyc_GH3Q_1185_MONOMER, Glaag_3080, Glaag_3150, MetaCyc_GH3Q_3221_MONOMER, Glaag_3741, MetaCyc_GH3Q_4282_MONOMER

Subsystem: Terpenoid backbone biosynthesis